EMBL GEMs Leucobacter chromiiresistens JG 31: Methionine Metabolism
Organism: Leucobacter chromiiresistens JG 31
14 reactions and 12 genes.
The model file names no subsystems; reactions are grouped by the subsystem or pathway that their identifiers have in BiGG, VMH, KEGG or MetaCyc, so a group may be only a fragment of its pathway.

reaction | equation | compartment | EC | gene rule | PMID
CYSTL: Cystathionine b-lyase | L-Cystathionine + H2O → L-Homocysteine + Ammonium + Pyruvate | cytosol | 4.4.1.8 | WP_010156489.1 or WP_010157780.1 | -
AHCi: Adenosylhomocysteinase | S-Adenosyl-L-homocysteine + H2O ⇌ Adenosine + L-Homocysteine | cytosol | 3.3.1.1 | - | -
HCYSMT: Homocysteine S-methyltransferase | S-Adenosyl-L-methionine + L-Homocysteine → S-Adenosyl-L-homocysteine + H+ + L-Methionine | cytosol | 2.1.1.10 | WP_010157709.1 or WP_029608395.1 | -
CYTOM: Cytosine 5 methyltransferase | S-Adenosyl-L-methionine + Cytosine ⇌ S-Adenosyl-L-homocysteine + H+ + 5-Methylcytosine | cytosol | 2.1.1.37 | - | -
METAT: Methionine adenosyltransferase | ATP + H2O + L-Methionine → S-Adenosyl-L-methionine + Phosphate + Diphosphate | cytosol | 2.5.1.6 | WP_010157335.1 | -
METOX1s: Methionine oxidation (spontaneous) | Hydrogen peroxide + L-Methionine → H2O + L-Methionine Sulfoxide | cytosol | - | none (spontaneous) | -
METSOXR1: L-methionine-S-oxide reductase | L-Methionine Sulfoxide + Reduced thioredoxin → H2O + L-Methionine + Oxidized thioredoxin | cytosol | 1.8.4.14 | WP_029608348.1 or (WP_010155359.1 and WP_029608348.1) or (WP_010155619.1 and WP_029608348.1) or (WP_010156814.1 and WP_029608348.1) | -
METOX2s: Methionine oxidation 2 (spontaneous) | Hydrogen peroxide + L-Methionine → H2O + L-methionine-R-sulfoxide | cytosol | - | none (spontaneous) | -
METSOXR2: L-methionine-R-sulfoxide reductase | L-methionine-R-sulfoxide + Reduced thioredoxin → H2O + L-Methionine + Oxidized thioredoxin | cytosol | 1.8.4.14 | WP_010156143.1 or WP_029608348.1 | -
METS_1: METS | 5-Methyltetrahydrofolate + L-Homocysteine → L-Methionine + 5,6,7,8-Tetrahydrofolate | cytosol | 2.1.1.13 | - | -
HSERTA: Homoserine O trans acetylase | Acetyl-CoA + L-Homoserine ⇌ Coenzyme A + O Acetyl L homoserine | cytosol | 2.3.1.31 | WP_010156488.1 or WP_010157781.1 | -
AHSERL2: O acetylhomoserine  thiol  lyase | Hydrogen sulfide + O Acetyl L homoserine → Acetate + H+ + L-Homocysteine | cytosol | 2.5.1.49 | WP_010157781.1 | -
HSST: Homoserine O-succinyltransferase | L-Homoserine + Succinyl-CoA → Coenzyme A + O-Succinyl-L-homoserine | cytosol | 2.3.1.46 | - | -
SHSL2r: O-succinylhomoserine lyase (H2S) | Hydrogen sulfide + O-Succinyl-L-homoserine → H+ + L-Homocysteine + Succinate | cytosol | 2.5.1.48 | WP_010157781.1 | -

Genes: WP_010157781.1, WP_010156489.1, WP_010157780.1, WP_010157709.1, WP_029608395.1, WP_010156488.1, WP_010157335.1, WP_029608348.1, WP_010155359.1, WP_010155619.1, WP_010156814.1, WP_010156143.1